S-adenosyl-L-methionine biosynthesis in Nitrosomonas halophila

Class: Amino-acid biosynthesis. Proteins placed by automatic annotation (unreviewed entries).

Sub-pathway: S-adenosyl-L-methionine from L-methionine
Step 1 of 1: methionine adenosyltransferase (EC 2.5.1.6). Genes: metK (SAMN05421881_101049, A0A1H3F3K8)
  L-methionine + ATP + H2O = S-adenosyl-L-methionine + phosphate + diphosphate [RHEA:21080]
